Organism: Mycobacterium cookii. Proteins placed by automatic annotation (unreviewed entries).

Member: glucose-1-phosphate adenylyltransferase (EC 2.7.7.27). Genes: glgC (MCOO_18670, A0A7I7KWX3)
  alpha-D-glucose 1-phosphate + ATP + H(+) = ADP-alpha-D-glucose + diphosphate [RHEA:12120]
Member: maltokinase (EC 2.7.1.175). Genes: mak (MCOO_34010, A0A7I7L033)
  D-maltose + ATP = alpha-maltose 1-phosphate + ADP + H(+) [RHEA:31915]
Member: starch synthase (maltosyl-transferring) (EC 2.4.99.16). Genes: glgE (MCOO_17130, A0A7I7KW28)
  alpha-maltose 1-phosphate + [(1->4)-alpha-D-glucosyl](n) = [(1->4)-alpha-D-glucosyl](n+2) + phosphate [RHEA:42692]
Other members. Genes: glgB (MCOO_17140, A0A7I7KVE8)

Pathway: glycogen biosynthesis (glycan biosynthesis) in Mycobacterium cookii.
